Type V secretion system in Alicycliphilus denitrificans K601

Genome GCF_000204645.1 (Betaproteobacteria); 1 of 4 orthologous groups present.

- TamB, Autotransporter translocation and assembly protein TamB (COG2911): ALIDE2_RS19395 (WP_013722960.1, 1362 aa)
Not found in this genome: FhaC (COG2831), Hia (COG5295), EstA (COG5571)
